Benzoate degradation - Arsenicicoccus sp. oral taxon 190
KEGG pathway ars00362
Organism: Arsenicicoccus sp. oral taxon 190 (Prokaryotes > Bacteria > Actinomycetota > Arsenicicoccus)
Genes are placed on KEGG's reference pathway by orthology. The organism may not use every step.
Class: Metabolism > Xenobiotics biodegradation and metabolism

Catechol ortho-cleavage, catechol => 3-oxoadipate (module M00568, partly present):
1. Catechol => cis,cis-Muconate. Catechol + Oxygen <=> cis,cis-Muconate (R00817, EC 1.13.11.1). Catalysed by catechol 1,2-dioxygenase: ADJ73_12540.
2. cis,cis-Muconate <=> (S)-5-Oxo-2,5-dihydrofuran-2-acetate. Reaction R06989. No gene is listed for this step.
3. (S)-5-Oxo-2,5-dihydrofuran-2-acetate <=> 2-Oxo-2,3-dihydrofuran-5-acetate (R06990, EC 5.3.3.4). Catalysed by muconolactone D-isomerase: ADJ73_12545.
4. 2-Oxo-2,3-dihydrofuran-5-acetate => 3-Oxoadipate. 2-Oxo-2,3-dihydrofuran-5-acetate + H2O <=> 3-Oxoadipate (R02991, EC 3.1.1.24). Catalysed by 3-oxoadipate enol-lactonase / 4-carboxymuconolactone decarboxylase: ADJ73_06015.

Further reactions:
- Cyclohexane-1-carboxylate => trans-4-Hydroxycyclohexanecarboxylate. Cyclohexane-1-carboxylate + 2 Reduced ferredoxin + Oxygen + 2 H+ <=> trans-4-Hydroxycyclohexanecarboxylate + 2 Oxidized ferredoxin + H2O (R13327, EC 1.14.15.40). Catalysed by 3-phenylpropionate/trans-cinnamate dioxygenase ferredoxin reductase component: ADJ73_02600.
- 3-Oxoadipate => 3-Oxoadipyl-CoA. Succinyl-CoA + 3-Oxoadipate <=> Succinate + 3-Oxoadipyl-CoA (R02990, EC 2.8.3.6). Catalysed by 3-oxoadipate CoA-transferase, alpha subunit: ADJ73_06020; 3-oxoadipate CoA-transferase, beta subunit: ADJ73_06025.
- 3-Oxoadipyl-CoA => Succinyl-CoA + Acetyl-CoA. Succinyl-CoA + Acetyl-CoA <=> CoA + 3-Oxoadipyl-CoA (R00829, EC 2.3.1.16, 2.3.1.174). Catalysed by acetyl-CoA acyltransferase: ADJ73_13165; 3-oxoadipyl-CoA thiolase: ADJ73_09730.
- 3,4-Dihydroxybenzoate => 3-Carboxy-cis,cis-muconate. 3,4-Dihydroxybenzoate + Oxygen <=> 3-Carboxy-cis,cis-muconate (R01631, EC 1.13.11.3). Catalysed by protocatechuate 3,4-dioxygenase, alpha subunit: ADJ73_06005; protocatechuate 3,4-dioxygenase, beta subunit: ADJ73_06000.
- 3-Carboxy-cis,cis-muconate => 2-Carboxy-2,5-dihydro-5-oxofuran-2-acetate. 2-Carboxy-2,5-dihydro-5-oxofuran-2-acetate <=> 3-Carboxy-cis,cis-muconate (R03307, EC 5.5.1.2). Catalysed by 3-carboxy-cis,cis-muconate cycloisomerase: ADJ73_06010.
- 2-Carboxy-2,5-dihydro-5-oxofuran-2-acetate <=> 2-Oxo-2,3-dihydrofuran-5-acetate. 2-Carboxy-2,5-dihydro-5-oxofuran-2-acetate <=> 2-Oxo-2,3-dihydrofuran-5-acetate + CO2 (R03470, EC 4.1.1.44). Catalysed by 3-oxoadipate enol-lactonase / 4-carboxymuconolactone decarboxylase: ADJ73_06015.
- 4-Hydroxybenzoate <=> 3,4-Dihydroxybenzoate. 4-Hydroxybenzoate + Oxygen + NADPH + H+ <=> 3,4-Dihydroxybenzoate + NADP+ + H2O (R01298, EC 1.14.13.2). Catalysed by p-hydroxybenzoate 3-monooxygenase: ADJ73_05955.
- 3-Oxopimeloyl-CoA => Glutaryl-CoA. 3-Oxopimeloyl-CoA + CoA <=> Glutaryl-CoA + Acetyl-CoA (R05586, EC 2.3.1.16). Catalysed by acetyl-CoA acyltransferase: ADJ73_13165.
- Crotonoyl-CoA => (S)-3-Hydroxybutanoyl-CoA. (S)-3-Hydroxybutanoyl-CoA <=> Crotonoyl-CoA + H2O (R03026, EC 4.2.1.17). Catalysed by enoyl-CoA hydratase: ADJ73_08855.
- (S)-3-Hydroxybutanoyl-CoA => Acetoacetyl-CoA. (S)-3-Hydroxybutanoyl-CoA + NADP+ <=> Acetoacetyl-CoA + NADPH + H+ (R01976, EC 1.1.1.157). Catalysed by 3-hydroxybutyryl-CoA dehydrogenase: ADJ73_03420, ADJ73_15680.
- Acetoacetyl-CoA => Acetyl-CoA. 2 Acetyl-CoA <=> CoA + Acetoacetyl-CoA (R00238, EC 2.3.1.16, 2.3.1.9). Catalysed by acetyl-CoA C-acetyltransferase: ADJ73_00440, ADJ73_02175, ADJ73_15635; acetyl-CoA acyltransferase: ADJ73_13165.
